L-threonine biosynthesis in Mucilaginibacter hurinus

Class: Amino-acid biosynthesis. Proteins placed by automatic annotation (unreviewed entries).

Sub-pathway: L-threonine from L-aspartate
Step 1 of 5: aspartate kinase (EC 2.7.2.4). Genes: DJ568_03310 (A0A367GQQ8), DJ568_00610 (A0A367GSI5)
  L-aspartate + ATP = 4-phospho-L-aspartate + ADP [RHEA:23776]
Step 1 of 5: aspartate kinase (EC 2.7.2.4); homoserine dehydrogenase (EC 1.1.1.3). Genes: DJ568_10895 (A0A367GQI7)
  L-aspartate + ATP = 4-phospho-L-aspartate + ADP [RHEA:23776]
  L-homoserine + NAD(+) = L-aspartate 4-semialdehyde + NADH + H(+) [RHEA:15757]
  L-homoserine + NADP(+) = L-aspartate 4-semialdehyde + NADPH + H(+) [RHEA:15761]
Step 2 of 5: aspartate-semialdehyde dehydrogenase (EC 1.2.1.11). Genes: asd (DJ568_06390, A0A367GR24)
  L-aspartate 4-semialdehyde + phosphate + NADP(+) = 4-phospho-L-aspartate + NADPH + H(+) [RHEA:24284]
Step 3 of 5: homoserine dehydrogenase (EC 1.1.1.3). Genes: DJ568_16950 (A0A367GJH3)
  L-homoserine + NADP(+) = L-aspartate 4-semialdehyde + NADPH + H(+) [RHEA:15761]
Step 4 of 5: homoserine kinase (EC 2.7.1.39). Genes: thrB (DJ568_10890, A0A367GNA3)
  L-homoserine + ATP = O-phospho-L-homoserine + ADP + H(+) [RHEA:13985]
Step 5 of 5: threonine synthase (EC 4.2.3.1). Genes: DJ568_10885 (A0A367GQK7)
  O-phospho-L-homoserine + H2O = L-threonine + phosphate [RHEA:10840]
